A KEGG organism pathway
Organism: Nomascus leucogenys (northern white-cheeked gibbon) (Eukaryotes > Animals > Mammals > Primates)
Projected from a reference pathway through KEGG orthologs, so not all of it need apply to this organism.

## Interactions and regulation (reference wiring, genes placed by orthology)
GDP binds HRAS group (HRAS, KRAS, NRAS, MRAS, RRAS, RRAS2).
NF1 activates HRAS group.
HRAS group activates RASSF1, RASSF5, TIAM1, PIK3CD group (PIK3CD, PIK3CB, PIK3CA, PIK3R3, PIK3R2, PIK3R1), AFDN, RAF1, RALGDS/100579487 [RALGDS]/115835869 [RALGDS], RGL1, RGL2, PLCE1, RIN1 and RALBP1.
HRAS group inhibits BRAP and RAPGEF5.
RASSF5 activates STK4.
RASSF1 activates STK4 and TIAM1.
RASSF1 binds RASSF5.
STK4 binds STK4.
TIAM1 activates RAC1/RAC2/RAC3.
RAC1/RAC2/RAC3 activates PAK1 group (PAK1, PAK2, PAK3, PAK4, PAK5, PAK6) and RHOA.
PIK3CD group activates RAC1/RAC2/RAC3.
PIK3CD group activates Phosphatidylinositol-3,4,5-trisphosphate.
Phosphatidylinositol-3,4,5-trisphosphate activates TIAM1 and AKT1/AKT2/AKT3.
AKT1/AKT2/AKT3 activates IKBKG/CHUK/IKBKB.
AKT1/AKT2/AKT3 inhibits BAD and RALGAPA1/RALGAPA2/RALGAPB by phosphorylation.
AKT1/AKT2/AKT3 inhibits FOXO4.
BAD inhibits BCL2L1.
IKBKG/CHUK/IKBKB activates NFKB1/RELA.
RALGAPA1/RALGAPA2/RALGAPB inhibits RALA/RALB.
RALA/RALB activates MAPK9/MAPK10/MAPK8, EXOC2, PLD2/PLD1 and RALBP1.
EXOC2 activates TBK1.
TBK1 activates REL.
RALBP1 activates CDC42 and RAC1/RAC2/RAC3.
CDC42 activates MAPK9/MAPK10/MAPK8.
FOXO4 activates FASLG.
RGL2 activates RALA/RALB.
RGL1 activates RALA/RALB.
RALGDS/100579487 [RALGDS]/115835869 [RALGDS] activates RALA/RALB.
RAF1 activates MAP2K1/MAP2K2 by phosphorylation.
MAP2K1/MAP2K2 activates MAPK3/MAPK1 by phosphorylation.
MAPK3/MAPK1 activates PLA1A group (PLA1A, PLA2G1B, PLA2G3, PLA2G12A, PLA2G2E, PLA2G2A, PLA2G5, PLA2G2D, PLA2G2F, PLA2G12B, PLA2G2C, PLA2G10, PLA2G4C, PLA2G4A, PLA2G4E, PLA2G4D, PLA2G4F, PLA2G6, PLAAT2, PLAAT3, 115831166 [PLA2G], 100591987 [PLA2G4]), ELK1 and ETS1/ETS2.
RAPGEF5 activates RAP1A/RAP1B.
BRAP inhibits KSR1/KSR2.
PLCE1 activates Diacylglycerol and D-myo-Inositol 1,4,5-trisphosphate.
Diacylglycerol activates PRKCA/PRKCB/PRKCG.
RALBP1 activates ARF6.
ARF6 activates RAC1.
RIN1 activates ABL1/ABL2 and RAB5A/RAB5B/RAB5C.
RASA1 group (RASA1, RASA2, RASA3, RASA4B, SYNGAP1, RASAL1, RASAL2, RASAL3) activates HRAS group.
EGF group (EGF, TGFA, FGF1, FGF2, FGF7, FGF5, FGF16, FGF4, FGF3, FGF18, FGF10, FGF17, FGF22, FGF8, FGF9, FGF20, FGF19, FGF21, FGF23, NGF, BDNF, NTF3, NTF4, INS, IGF1, IGF2, PDGFA, PDGFB, PDGFC, PDGFD, CSF1, KITLG, VEGFA, VEGFB, PGF, VEGFC, VEGFD, HGF, ANGPT1, ANGPT2, ANGPT4, EFNA4, EFNA3, EFNA1, EFNA2, EFNA5, 100605698 [FGF]) activates EGFR group (EGFR, FGFR1, FGFR2, FGFR3, FGFR4, NGFR, NTRK1, NTRK2, INSR, IGF1R, PDGFRA, PDGFRB, CSF1R, KIT, FLT3, FLT1, FLT4, KDR, MET, TEK, EPHA2).
EGFR group activates SHC1 group (SHC1, SHC2, SHC3, SHC4).
SHC1 group binds GRB2.
GRB2 binds GAB1/GAB2 and PTPN11/100605369 [PTPN11].
GRB2 activates SOS1/SOS2.
SOS1/SOS2 activates HRAS group.
101175807 [TRBV] group (101175807 [TRBV], 101176031 [TRBV], 101177905 [TRBV], 101179555 [TRBV]) activates 100589243 [ZAP70].
100589243 [ZAP70] activates LAT.
LAT activates PLCG1/PLCG2.
PLCG1/PLCG2 activates Diacylglycerol.
Diacylglycerol indirectly activates RASGRP1 group (RASGRP1, RASGRP2, RASGRP3, RASGRP4).
RASGRP1 group activates HRAS group.
HTR7 activates GNB1 group (GNB1, GNB2, GNB3, GNB4, GNB5, GNG2, GNG3, GNG4, GNG5, GNG7, GNG8, GNG10, GNG11, GNG12, GNG14, GNG13, GNGT1, GNGT2, 100586578 [GNG5], 115834702 [GNG10], 115834220 [GNG13]).
HTR7 indirectly activates 3',5'-Cyclic AMP and Calcium cation.
3',5'-Cyclic AMP activates PRKACA/PRKACB/PRKACG.
PRKACA/PRKACB/PRKACG activates RASGRF1/RASGRF2 by phosphorylation.
RASGRF1/RASGRF2 activates HRAS group.
GNB1 group activates RASGRF1/RASGRF2.
Calcium cation activates CALM2 group (CALM2, CALML6, CALML4, CALM1, CALM3, CALML5, CALML3, 100586234 [CALM]).
CALM2 group activates RASGRF1/RASGRF2.
GTP binds HRAS group.
SHOC2 binds HRAS group and RAF1.
SOS1/SOS2 activates HRAS/KRAS/NRAS and MRAS.
MRAS activates RASSF5, PIK3CD group, AFDN and RAPGEF5.
HRAS/KRAS/NRAS activates RASSF5, TIAM1, PIK3CD group, AFDN, RAF1, BRAP, RALGDS/100579487 [RALGDS]/115835869 [RALGDS], PLCE1 and RIN1.
RASGRP1 group activates HRAS/KRAS/NRAS.
RASGRF1 activates HRAS/KRAS/NRAS, MRAS and RRAS.
RRAS activates RASSF5, PIK3CD group, RAF1, RALGDS/100579487 [RALGDS]/115835869 [RALGDS], PLCE1 and RALBP1.

## Genes
PIK3CD (100580872): phosphatidylinositol 4,5-bisphosphate 3-kinase catalytic subunit delta isoform isoform X1 [K00922; EC 2.7.1.153]
PIK3CB (100584384): phosphatidylinositol 4,5-bisphosphate 3-kinase catalytic subunit beta isoform isoform X1 [K00922; EC 2.7.1.153]
PIK3CA (100588218): phosphatidylinositol 4,5-bisphosphate 3-kinase catalytic subunit alpha isoform [K00922; EC 2.7.1.153]
PLA2G1B (100583584): phospholipase A2 [K01047; EC 3.1.1.4]
PLA2G3 (100585880): group 3 secretory phospholipase A2 [K01047; EC 3.1.1.4]
PLA2G12A (100591114): group XIIA secretory phospholipase A2 [K01047; EC 3.1.1.4]
PLA2G2E (100595315): group IIE secretory phospholipase A2 [K01047; EC 3.1.1.4]
PLA2G2A (100595649): phospholipase A2, membrane associated [K01047; EC 3.1.1.4]
PLA2G5 (100596670): calcium-dependent phospholipase A2 isoform X2 [K01047; EC 3.1.1.4]
PLA2G2D (100597118): group IID secretory phospholipase A2 [K01047; EC 3.1.1.4]
PLA2G2F (100597459): group IIF secretory phospholipase A2 [K01047; EC 3.1.1.4]
PLA2G12B (100599603): group XIIB secretory phospholipase A2-like protein isoform X1 [K01047; EC 3.1.1.4]
PLA2G2C (100601293): LOW QUALITY PROTEIN: putative inactive group IIC secretory phospholipase A2 [K01047; EC 3.1.1.4]
PLA2G10 (101179281): group 10 secretory phospholipase A2 [K01047; EC 3.1.1.4]
115831166: group 10 secretory phospholipase A2-like [K01047; EC 3.1.1.4]
PLD2 (100601695): phospholipase D2 isoform X1 [K01115; EC 3.1.4.4]
PLD1 (100605600): phospholipase D1 [K01115; EC 3.1.4.4]
PLCG1 (100591458): 1-phosphatidylinositol 4,5-bisphosphate phosphodiesterase gamma-1 isoform X1 [K01116; EC 3.1.4.11]
BAD (101178725): bcl2-associated agonist of cell death [K02158]
CALM2 (100582584): calmodulin-2 [K02183]
CALML6 (100584686): calmodulin-like protein 6 [K02183]
100586234: calmodulin-like [K02183]
CALML4 (100588287): calmodulin-like protein 4 isoform X1 [K02183]
CALM1 (100595594): calmodulin-1 [K02183]
CALM3 (100602246): calmodulin-3 [K02183]
CALML5 (100603253): calmodulin-like protein 5 [K02183]
CALML3 (100607765): calmodulin-like protein 3 [K02183]
NFKB1 (100581655): nuclear factor NF-kappa-B p105 subunit isoform X1 [K02580]
NGF (100593913): beta-nerve growth factor [K02582]
NGFR (100597065): tumor necrosis factor receptor superfamily member 16 [K02583]
PIK3R3 (100591270): phosphatidylinositol 3-kinase regulatory subunit gamma isoform X1 [K02649]
PIK3R2 (100599301): phosphatidylinositol 3-kinase regulatory subunit beta [K02649]
PIK3R1 (100605788): phosphatidylinositol 3-kinase regulatory subunit alpha isoform X1 [K02649]
PRKCA (100591651): protein kinase C alpha type isoform X1 [K02677; EC 2.7.11.13]
ETS1 (100606580): protein C-ets-1 isoform X2 [K02678]
HRAS (100595274): GTPase HRas isoform X1 [K02833]
SOS1 (100590165): son of sevenless homolog 1 isoform X1 [K03099]
SOS2 (100600495): LOW QUALITY PROTEIN: son of sevenless homolog 2 [K03099]
NTRK1 (100585466): high affinity nerve growth factor receptor [K03176; EC 2.7.10.1]
HTR7 (100585771): 5-hydroxytryptamine receptor 7 isoform X1 [K04163]
PRKACA (100579779): cAMP-dependent protein kinase catalytic subunit alpha [K04345; EC 2.7.11.11]
PRKACB (100583577): cAMP-dependent protein kinase catalytic subunit beta isoform X8 [K04345; EC 2.7.11.11]
PRKACG (100607741): LOW QUALITY PROTEIN: cAMP-dependent protein kinase catalytic subunit gamma [K04345; EC 2.7.11.11]
GNG12 (100584569): guanine nucleotide-binding protein G(I)/G(S)/G(O) subunit gamma-12 [K04347]
GNG14 (115836971): LOW QUALITY PROTEIN: putative guanine nucleotide-binding protein G(I)/G(S)/G(O) subunit gamma-14 [K04347]
RASGRF1 (100597935): Ras-specific guanine nucleotide-releasing factor 1 [K04349]
RASGRP1 (100584529): RAS guanyl-releasing protein 1 [K04350]
RASA1 (100582242): Ras GTPase-activating protein 1 [K04352]
RAP1A (100603891): ras-related protein Rap-1A [K04353]
BDNF (100594402): brain-derived neurotrophic factor [K04355]
NTF3 (100580195): neurotrophin 3 [K04356]
EGF (100588963): pro-epidermal growth factor isoform X1 [K04357]
FGF7 (100580620): fibroblast growth factor 7 [K04358]
FGF5 (100583276): fibroblast growth factor 5 isoform X1 [K04358]
FGF16 (100585623): fibroblast growth factor 16 [K04358]
FGF4 (100587475): fibroblast growth factor 4 [K04358]
FGF3 (100587808): fibroblast growth factor 3 [K04358]
FGF18 (100588427): fibroblast growth factor 18 [K04358]
FGF10 (100590822): fibroblast growth factor 10 [K04358]
FGF17 (100591900): fibroblast growth factor 17 isoform X1 [K04358]
FGF22 (100598059): fibroblast growth factor 22 isoform X2 [K04358]
FGF8 (100598611): fibroblast growth factor 8 isoform X1 [K04358]
FGF9 (100601992): fibroblast growth factor 9 [K04358]
FGF20 (100603249): fibroblast growth factor 20 [K04358]
100605698: fibroblast growth factor [K04358]
PDGFA (100583683): platelet-derived growth factor subunit A isoform X6 [K04359]
NTRK2 (100605330): BDNF/NT-3 growth factors receptor isoform X1 [K04360; EC 2.7.10.1]
EGFR (100597255): epidermal growth factor receptor isoform X1 [K04361; EC 2.7.10.1]
FGFR1 (100602423): fibroblast growth factor receptor 1 isoform X1 [K04362; EC 2.7.10.1]
PDGFRA (100603207): platelet-derived growth factor receptor alpha [K04363; EC 2.7.10.1]
GRB2 (100588468): growth factor receptor-bound protein 2 [K04364]
RAF1 (100582599): RAF proto-oncogene serine/threonine-protein kinase isoform X1 [K04366; EC 2.7.11.1]
MAP2K1 (100579506): dual specificity mitogen-activated protein kinase kinase 1 [K04368; EC 2.7.12.2]
MAP2K2 (100591827): dual specificity mitogen-activated protein kinase kinase 2 [K04369; EC 2.7.12.2]
MAPK3 (100584480): mitogen-activated protein kinase 3 [K04371; EC 2.7.11.24]
MAPK1 (100600574): mitogen-activated protein kinase 1 [K04371; EC 2.7.11.24]
ELK1 (100596002): ETS domain-containing protein Elk-1 [K04375]
FASLG (100597719): tumor necrosis factor ligand superfamily member 6 isoform X1 [K04389]
RAC1 (100604516): ras-related C3 botulinum toxin substrate 1 [K04392]
CDC42 (100605245): cell division control protein 42 homolog isoform X1 [K04393]
PAK1 (100588769): serine/threonine-protein kinase PAK 1 isoform X2 [K04409; EC 2.7.11.1]
PAK2 (100601244): serine/threonine-protein kinase PAK 2 [K04410; EC 2.7.11.1]
STK4 (100599164): serine/threonine-protein kinase 4 [K04411]
MAPK9 (100581677): mitogen-activated protein kinase 9 isoform X1 [K04440; EC 2.7.11.24]
MAPK10 (100602081): mitogen-activated protein kinase 10 isoform X2 [K04440; EC 2.7.11.24]
MAPK8 (100605285): mitogen-activated protein kinase 8 isoform X1 [K04440; EC 2.7.11.24]
AKT1 (100587109): RAC-alpha serine/threonine-protein kinase [K04456; EC 2.7.11.1]
AKT2 (100587864): RAC-beta serine/threonine-protein kinase isoform X1 [K04456; EC 2.7.11.1]
AKT3 (100604331): RAC-gamma serine/threonine-protein kinase isoform X1 [K04456; EC 2.7.11.1]
CHUK (100596225): inhibitor of nuclear factor kappa-B kinase subunit alpha isoform X1 [K04467; EC 2.7.11.10]
RHOA (100607291): transforming protein RhoA [K04513]
INS (100586809): insulin isoform X2 [K04526]
INSR (100597533): insulin receptor isoform X1 [K04527; EC 2.7.10.1]
GNB1 (100583137): guanine nucleotide-binding protein G(I)/G(S)/G(T) subunit beta-1 [K04536]
GNB2 (100590367): guanine nucleotide-binding protein G(I)/G(S)/G(T) subunit beta-2 isoform X1 [K04537]
GNB4 (100589215): guanine nucleotide-binding protein subunit beta-4 [K04538]
GNB5 (100594371): guanine nucleotide-binding protein subunit beta-5 isoform X1 [K04539]
GNG3 (100579986): guanine nucleotide-binding protein G(I)/G(S)/G(O) subunit gamma-3 [K04540]
GNG4 (100591313): guanine nucleotide-binding protein G(I)/G(S)/G(O) subunit gamma-4 [K04541]
100586578: guanine nucleotide-binding protein G(I)/G(S)/G(O) subunit gamma-5 [K04542]
GNG5 (115837666): guanine nucleotide-binding protein G(I)/G(S)/G(O) subunit gamma-5 [K04542]
GNG7 (115830866): guanine nucleotide-binding protein G(I)/G(S)/G(O) subunit gamma-7 [K04543]
GNG8 (115833531): guanine nucleotide-binding protein G(I)/G(S)/G(O) subunit gamma-8 [K04544]
GNG10 (100581702): guanine nucleotide-binding protein G(I)/G(S)/G(O) subunit gamma-10 [K04545]
115834702: guanine nucleotide-binding protein G(I)/G(S)/G(O) subunit gamma-10-like [K04545]
GNG11 (100593358): guanine nucleotide-binding protein G(I)/G(S)/G(O) subunit gamma-11 [K04546]
GNG13 (115831194): guanine nucleotide-binding protein G(I)/G(S)/G(O) subunit gamma-13 [K04547]
115834220: guanine nucleotide-binding protein G(I)/G(S)/G(O) subunit gamma-13 [K04547]
GNGT1 (100592009): guanine nucleotide-binding protein G(T) subunit gamma-T1 [K04548]
GNGT2 (115833576): guanine nucleotide-binding protein G(I)/G(S)/G(O) subunit gamma-T2 [K04549]
BCL2L1 (100595330): bcl-2-like protein 1 [K04570]
RELA (100588439): transcription factor p65 [K04735]
IGF1R (100593288): insulin-like growth factor 1 receptor isoform X1 [K05087; EC 2.7.10.1]
PDGFRB (100597894): platelet-derived growth factor receptor beta [K05089; EC 2.7.10.1]
CSF1R (100598906): macrophage colony-stimulating factor 1 receptor isoform X1 [K05090; EC 2.7.10.1]
KIT (100603893): mast/stem cell growth factor receptor Kit isoform X3 [K05091; EC 2.7.10.1]
FLT3 (100589184): receptor-type tyrosine-protein kinase FLT3 isoform X1 [K05092; EC 2.7.10.1]
FGFR2 (100598157): fibroblast growth factor receptor 2 isoform X1 [K05093; EC 2.7.10.1]
FGFR3 (100591839): fibroblast growth factor receptor 3 isoform X1 [K05094; EC 2.7.10.1]
FGFR4 (100582351): fibroblast growth factor receptor 4 [K05095; EC 2.7.10.1]
FLT1 (100590200): vascular endothelial growth factor receptor 1 isoform X1 [K05096; EC 2.7.10.1]
FLT4 (100582920): vascular endothelial growth factor receptor 3 [K05097; EC 2.7.10.1]
KDR (100604569): vascular endothelial growth factor receptor 2 [K05098; EC 2.7.10.1]
MET (100597172): hepatocyte growth factor receptor isoform X3 [K05099; EC 2.7.10.1]
EPHA2 (100591506): ephrin type-A receptor 2 [K05103; EC 2.7.10.1]
TEK (100606897): angiopoietin-1 receptor isoform X1 [K05121; EC 2.7.10.1]
GRIN1 (100607572): glutamate receptor ionotropic, NMDA 1 isoform X1 [K05208]
GRIN2A (100584731): glutamate receptor ionotropic, NMDA 2A isoform X1 [K05209]
GRIN2B (100594244): glutamate receptor ionotropic, NMDA 2B [K05210]
TBK1 (100582856): serine/threonine-protein kinase TBK1 [K05410; EC 2.7.11.10]
VEGFA (100601396): vascular endothelial growth factor A isoform X1 [K05448]
VEGFC (100595914): vascular endothelial growth factor C [K05449]
VEGFD (100601827): vascular endothelial growth factor D [K05449]
PDGFC (100585549): platelet-derived growth factor C isoform X1 [K05450]
PDGFD (100586178): platelet-derived growth factor D isoform X1 [K05450]
CSF1 (100590081): macrophage colony-stimulating factor 1 isoform X1 [K05453]
IGF1 (100595306): insulin-like growth factor I isoform X3 [K05459]
HGF (100586296): hepatocyte growth factor isoform X1 [K05460]
KITLG (100587810): kit ligand [K05461]
EFNA4 (100582330): ephrin-A4 isoform X3 [K05462]
EFNA3 (100583129): ephrin-A3 isoform X1 [K05462]
EFNA1 (100584794): ephrin-A1 [K05462]
EFNA2 (100600655): ephrin-A2 [K05462]
EFNA5 (100606614): ephrin-A5 isoform X1 [K05462]
ANGPT1 (100581421): angiopoietin-1 isoform X1 [K05465]
ANGPT2 (100591550): angiopoietin-2 isoform X2 [K05466]
ANGPT4 (100593249): angiopoietin-4 [K05467]
AFDN (100592208): afadin isoform X1 [K05702]
TIAM1 (100605316): T-lymphoma invasion and metastasis-inducing protein 1 isoform X1 [K05731]
PAK3 (100592637): serine/threonine-protein kinase PAK 3 isoform X2 [K05733; EC 2.7.11.1]
PAK4 (100597455): serine/threonine-protein kinase PAK 4 isoform X1 [K05734; EC 2.7.11.1]
PAK6 (100579258): serine/threonine-protein kinase PAK 6 [K05735; EC 2.7.11.1]
PAK5 (100579630): serine/threonine-protein kinase PAK 5 isoform X1 [K05736; EC 2.7.11.1]
PLCG2 (100604145): 1-phosphatidylinositol 4,5-bisphosphate phosphodiesterase gamma-2 [K05859; EC 3.1.4.11]
PLCE1 (100599747): 1-phosphatidylinositol 4,5-bisphosphate phosphodiesterase epsilon-1 isoform X4 [K05860; EC 3.1.4.11]
SHC1 (100606068): SHC-transforming protein 1 isoform X1 [K06279]
ABL1 (100601002): tyrosine-protein kinase ABL1 isoform X1 [K06619; EC 2.7.10.2]
IKBKB (100588081): inhibitor of nuclear factor kappa-B kinase subunit beta isoform X1 [K07209; EC 2.7.11.10]
IKBKG (100603768): NF-kappa-B essential modulator isoform X1 [K07210]
PTPN11 (100602671): tyrosine-protein phosphatase non-receptor type 11 isoform X1 [K07293; EC 3.1.3.48]
100605369: LOW QUALITY PROTEIN: tyrosine-protein phosphatase non-receptor type 11-like [K07293; EC 3.1.3.48]
100589243: tyrosine-protein kinase ZAP-70 isoform X1 [K07360; EC 2.7.10.2]
LAT (100605633): linker for activation of T cells family member 1 [K07362]
GNB3 (100596905): guanine nucleotide-binding protein G(I)/G(S)/G(T) subunit beta-3 [K07825]
GNG2 (100579945): guanine nucleotide-binding protein G(I)/G(S)/G(O) subunit gamma-2 [K07826]
KRAS (100593773): GTPase KRas isoform X1 [K07827]
NRAS (100592103): GTPase NRas [K07828]
RRAS (100602757): ras-related protein R-Ras [K07829]
RRAS2 (100604922): ras-related protein R-Ras2 isoform X1 [K07830]
MRAS (100581488): ras-related protein M-Ras [K07831]
RALA (100603441): ras-related protein Ral-A [K07834]
RALB (100593053): ras-related protein Ral-B [K07835]
RAP1B (100593411): ras-related protein Rap-1b [K07836]
RAC2 (100598232): ras-related C3 botulinum toxin substrate 2 [K07860]
RAC3 (100602123): ras-related C3 botulinum toxin substrate 3 isoform X3 [K07861]
RAB5A (100585666): ras-related protein Rab-5A [K07887]
RAB5B (100593361): ras-related protein Rab-5B [K07888]
RAB5C (115830348): ras-related protein Rab-5C [K07889]
ARF6 (100598238): ADP-ribosylation factor 6 [K07941]
RASSF5 (100607511): Ras association domain-containing protein 5 [K08015]
RAPGEF5 (100585636): Rap guanine nucleotide exchange factor 5 [K08019]
NF1 (100603967): neurofibromin 1 [K08052]
RASA2 (100595161): Ras GTPase-activating protein 2 [K08053]
GAB2 (100581971): GRB2-associated-binding protein 2 isoform X1 [K08091]
100579487: ral guanine nucleotide dissociation stimulator [K08732]
RALGDS (100589231): ral guanine nucleotide dissociation stimulator isoform X1 [K08732]
115835869: ral guanine nucleotide dissociation stimulator [K08732]
RALBP1 (100600679): ralA-binding protein 1 [K08773]
TGFA (100607585): protransforming growth factor alpha isoform X3 [K08774]
ABL2 (100588798): tyrosine-protein kinase ABL2 isoform X1 [K08887; EC 2.7.10.2]
REL (100601719): c-Rel proto-oncogene protein [K09254]
GAB1 (100600534): GRB2-associated-binding protein 1 isoform X4 [K09593]
RASSF1 (100592827): ras association domain-containing protein 1 isoform X1 [K09850]
BRAP (100593077): BRCA1-associated protein isoform X1 [K10632; EC 2.3.2.27]
101175807: T-cell receptor beta chain V region [K10785]
101176031: T-cell receptor beta chain V region [K10785]
101177905: T-cell receptor beta chain V region [K10785]
101179555: T-cell receptor beta chain V region [K10785]
RASGRF2 (100590607): Ras-specific guanine nucleotide-releasing factor 2 [K12326]
FOXO4 (100586421): forkhead box protein O4 [K12358]
RASGRP2 (100603817): RAS guanyl-releasing protein 2 [K12361]
RASGRP3 (100603635): RAS guanyl-releasing protein 3 [K12362]
RASGRP4 (100590994): RAS guanyl-releasing protein 4 [K12363]
RASA3 (100580920): Ras GTPase-activating protein 3 [K12380]
NTF4 (100593584): neurotrophin 4 [K12457]
PLA1A (100602828): phospholipase A1 member A [K13618; EC 3.1.1.111]
IGF2 (100585821): insulin-like growth factor II isoform X2 [K13769]
KSR1 (100589332): kinase suppressor of Ras 1 isoform X1 [K14958]
PLA2G4C (100587969): cytosolic phospholipase A2 gamma [K16342; EC 3.1.1.4]
PLA2G4A (100591421): cytosolic phospholipase A2 [K16342; EC 3.1.1.4]
100591987: cytosolic phospholipase A2 beta isoform X1 [K16342; EC 3.1.1.4]
PLA2G4E (100593220): cytosolic phospholipase A2 epsilon [K16342; EC 3.1.1.4]
PLA2G4D (100593575): cytosolic phospholipase A2 delta [K16342; EC 3.1.1.4]
PLA2G4F (100593907): cytosolic phospholipase A2 zeta [K16342; EC 3.1.1.4]
PLA2G6 (100605211): 85/88 kDa calcium-independent phospholipase A2 isoform X3 [K16343; EC 3.1.1.4]
PLAAT2 (100592698): phospholipase A and acyltransferase 2 [K16817; EC 3.1.1.32, 3.1.1.4]
PLAAT3 (100593041): phospholipase A and acyltransferase 3 [K16817; EC 3.1.1.32, 3.1.1.4]
VEGFB (100599288): vascular endothelial growth factor B isoform X2 [K16858]
PGF (100600228): placenta growth factor [K16859]
PDGFB (100586714): platelet-derived growth factor subunit B [K17386]
SHC2 (100591489): SHC-transforming protein 2 isoform X1 [K17447]
SHC3 (100589484): SHC-transforming protein 3 isoform X3 [K17448]
SHC4 (100591644): SHC-transforming protein 4 [K17449]
RASA4B (100584886): Ras GTPase-activating protein 4 [K17630]
SYNGAP1 (100588148): Ras/Rap GTPase-activating protein SynGAP [K17631]
RASAL1 (100603358): RAS protein activator-like 1 [K17632]
RASAL2 (100585112): RAS protein activator-like 2 [K17633]
RASAL3 (100591699): RAS protein activator-like 3 [K17634]
RGL1 (100582259): ral guanine nucleotide dissociation stimulator-like 1 [K17635]
RGL2 (100582293): ral guanine nucleotide dissociation stimulator-like 2 [K17636]
EXOC2 (100590783): exocyst complex component 2 [K17637]
RIN1 (100592356): Ras and Rab interactor 1 [K17638]
FGF1 (100603200): LOW QUALITY PROTEIN: fibroblast growth factor 1 [K18496]
FGF2 (100593123): fibroblast growth factor 2 isoform X1 [K18497]
KSR2 (100597930): kinase suppressor of Ras 2 isoform X1 [K18529; EC 2.7.11.1]
SHOC2 (100585185): leucine-rich repeat protein SHOC2 [K19613]
PRKCB (100590939): protein kinase C beta type isoform X2 [K19662; EC 2.7.11.13]
PRKCG (100601464): protein kinase C gamma type [K19663; EC 2.7.11.13]
ETS2 (100605656): C-ets-2 [K21932]
FGF23 (100605361): fibroblast growth factor 23 [K22428]
FGF21 (100590773): fibroblast growth factor 21 [K22429]
FGF19 (100606867): fibroblast growth factor 19 [K22603]
RALGAPA1 (100605773): Ral GTPase-activating protein subunit alpha [K25768]
RALGAPA2 (100605794): Ral GTPase-activating protein subunit alpha [K25768]
RALGAPB (100580416): Ral GTPase-activating protein subunit beta [K25769]

The pathway described above: Ras signaling pathway - Nomascus leucogenys (northern white-cheeked gibbon)
KEGG pathway nle04014
Class: Environmental Information Processing > Signal transduction
